ADP-L-glycero-beta-D-manno-heptose biosynthesis in Pararhodospirillum photometricum DSM 122

Class: Nucleotide-sugar biosynthesis. Proteins placed by automatic annotation (unreviewed entries).

Sub-pathway: ADP-L-glycero-beta-D-manno-heptose from D-glycero-beta-D-manno-heptose 7-phosphate
Step 1 of 4: D-glycero-beta-D-manno-heptose-7-phosphate kinase (EC 2.7.1.167); D-glycero-beta-D-manno-heptose 1-phosphate adenylyltransferase (EC 2.7.7.70). Genes: hldE (RSPPHO_02282, H6SLP3)
  D-glycero-beta-D-manno-heptose 7-phosphate + ATP = D-glycero-beta-D-manno-heptose 1,7-bisphosphate + ADP + H(+) [RHEA:27473]
  D-glycero-beta-D-manno-heptose 1-phosphate + ATP + H(+) = ADP-D-glycero-beta-D-manno-heptose + diphosphate [RHEA:27465]
Step 4 of 4: ADP-glyceromanno-heptose 6-epimerase (EC 5.1.3.20). Genes: hldD (RSPPHO_03101, H6SR05)
  ADP-D-glycero-beta-D-manno-heptose = ADP-L-glycero-beta-D-manno-heptose [RHEA:17577]
